# Various types of N-glycan biosynthesis - Stylophora pistillata (Smooth Cauliflower Coral)
KEGG pathway spis00513
Organism: Stylophora pistillata (Smooth Cauliflower Coral) (Eukaryotes > Animals > other Eumetazoa > Cnidarians)
The steps and any description are KEGG's general ones. This genome's genes are matched to them by orthology.
Class: Metabolism > Glycan biosynthesis and metabolism

Reactions:
* (Glc)3 (GlcNAc)2 (Man)9 (PP-Dol)1 + Protein asparagine => Dolichyl diphosphate + (Glc)3 (GlcNAc)2 (Man)9 (Asn)1. Protein asparagine + G00008 <=> Dolichyl diphosphate + G00009 (R05976, EC 2.4.99.18). Catalysed by dolichyl-diphosphooligosaccharide---protein glycosyltransferase: 111333632, 111331925; dolichyl-diphosphooligosaccharide---protein glycosyltransferase subunit 1 (ribophorin I): 111338815; dolichyl-diphosphooligosaccharide---protein glycosyltransferase subunit 2 (ribophorin II): 111326539; dolichyl-diphosphooligosaccharide---protein glycosyltransferase subunit DAD1/OST2: 111342076; dolichyl-diphosphooligosaccharide---protein glycosyltransferase subunit DDOST/WBP1: 111324188; dolichyl-diphosphooligosaccharide---protein glycosyltransferase subunit MAGT1/TUSC3: 111326299; oligosaccharyltransferase complex subunit OSTC: 111336640; transmembrane protein 258: 111321279.
* (GlcNAc)2 (Man)9 (Asn)1 => (GlcNAc)2 (Man)8 (Asn)1. H2O + G00011 <=> D-Mannose + G10694 (R06722, EC 3.2.1.209). Catalysed by endoplasmic reticulum Man9GlcNAc2 1,2-alpha-mannosidase: 111332673.
* (GlcNAc)2 (Man)8 (Asn)1 => (GlcNAc)2 (Man)5 (Asn)1. G10694 + 3 H2O <=> G00012 + 3 D-Mannose (R12479, EC 3.2.1.113). Catalysed by mannosyl-oligosaccharide alpha-1,2-mannosidase: 111334378.
* (GlcNAc)2 (Man)5 (Asn)1 => (GlcNAc)3 (Man)5 (Asn)1. UDP-N-acetyl-D-glucosamine + G00012 <=> UDP + G00013 (R05983, EC 2.4.1.101). Catalysed by alpha-1,3-mannosyl-glycoprotein beta-1,2-N-acetylglucosaminyltransferase: 111336517, 111337738.
* (GlcNAc)3 (Man)5 (Asn)1 => (GlcNAc)3 (Man)3 (Asn)1. G00013 + 2 H2O <=> G00014 + 2 alpha-D-Mannose (R05984, EC 3.2.1.114). Catalysed by alpha-mannosidase II: 111324658.
* (GlcNAc)3 (Man)3 (Asn)1 => (GlcNAc)4 (Man)3 (Asn)1. UDP-N-acetyl-D-glucosamine + G00014 <=> UDP + G00015 (R05985, EC 2.4.1.143). Catalysed by alpha-1,6-mannosyl-glycoprotein beta-1,2-N-acetylglucosaminyltransferase: 111323246, 111331994.
* (GlcNAc)4 (Man)3 (Asn)1 => Core fucose. GDP-L-fucose + G00015 <=> GDP + Core fucose (R05988, EC 2.4.1.68). Catalysed by glycoprotein 6-alpha-L-fucosyltransferase: 111344355.
* (GlcNAc)4 (Man)3 (Asn)1 => (GlcNAc)4 (Man)3 (Xyl)1 (Asn)1. UDP-D-xylose + G00015 <=> UDP + G00179 (R06016, EC 2.4.2.38). Catalysed by glycoprotein 2-beta-D-xylosyltransferase: 111332657, 111332658.
* (GlcNAc)4 (Man)3 (Xyl)1 (Asn)1 => (GlcNAc)4 (LFuc)1 (Man)3 (Xyl)1 (Asn)1. GDP-L-fucose + G00179 <=> GDP + G13056 (R09318, EC 2.4.1.214). Catalysed by glycoprotein 3-alpha-L-fucosyltransferase: 111330794, 111323780.
* (GlcNAc)3 (Man)3 (Asn)1 => (GlcNAc)3 (LFuc)1 (Man)3 (Asn)1. GDP-L-fucose + G00014 <=> GDP + G10770 (R09319, EC 2.4.1.68). Catalysed by glycoprotein 6-alpha-L-fucosyltransferase: 111344355.
* (Gal)1 (GlcNAc)3 (LFuc)1 (Man)3 (Asn)1 => (Gal)1 (GlcNAc)2 (LFuc)1 (Man)3 (Asn)1. G13057 + H2O <=> N-Acetyl-D-glucosamine + G13058 (R09323, EC 3.2.1.52). Catalysed by hexosaminidase: 111325484, 111321867.
* (GlcNAc)3 (LFuc)1 (Man)3 (Asn)1 => (GlcNAc)3 (LFuc)2 (Man)3. GDP-L-fucose + G10770 <=> GDP + G05477 (R11318, EC 2.4.1.214). Catalysed by glycoprotein 3-alpha-L-fucosyltransferase: 111330794, 111323780.
* UDP-N-acetyl-D-glucosamine + N-Acetyl-D-glucosaminyldiphosphodolichol <=> UDP + N,N'-Chitobiosyldiphosphodolichol (R05970, EC 2.4.1.141). Catalysed by beta-1,4-N-acetylglucosaminyltransferase: 111334346; beta-1,4-N-acetylglucosaminyltransferase: 111333842.
* GDP-D-mannose + N,N'-Chitobiosyldiphosphodolichol <=> GDP + G00003 (R05972, EC 2.4.1.142). Catalysed by beta-1,4-mannosyltransferase: 111340400.
* GDP-D-mannose + G00003 <=> GDP + G00004 (R05973, EC 2.4.1.132). Catalysed by alpha-1,3/alpha-1,6-mannosyltransferase: 111340459.
* UDP-N-acetyl-D-glucosamine + G00015 <=> UDP + G00020 (R05987, EC 2.4.1.145). Catalysed by alpha-1,3-mannosylglycoprotein beta-1,4-N-acetylglucosaminyltransferase A/B: 111336424.
* G00005 + GDP-D-mannose <=> G10526 + GDP (R06127, EC 2.4.1.131). Catalysed by alpha-1,2-mannosyltransferase: 111338697.
* G10526 + GDP-D-mannose <=> G00006 + GDP (R06128, EC 2.4.1.131). Catalysed by alpha-1,2-mannosyltransferase: 111338697.
* GDP-D-mannose + G00004 <=> GDP + G00005 (R06238, EC 2.4.1.257). Catalysed by alpha-1,3/alpha-1,6-mannosyltransferase: 111340459.
* Dolichyl phosphate D-mannose + G00006 <=> Dolichyl phosphate + G10595 (R06258, EC 2.4.1.258). Catalysed by alpha-1,3-mannosyltransferase: 111328572.
* Dolichyl phosphate D-mannose + G10596 <=> Dolichyl phosphate + G10597 (R06260, EC 2.4.1.260). Catalysed by alpha-1,6-mannosyltransferase: 111339781.
* Dolichyl phosphate D-mannose + G10597 <=> Dolichyl phosphate + G00007 (R06261, EC 2.4.1.261). Catalysed by alpha-1,2-mannosyltransferase: 111338847.

Interactions and regulation (reference wiring, genes placed by orthology):
* Key: -> activation, -| inhibition, => induced expression, =| repressed expression, --- binding, -+- dissociation, ..> indirect effect, -/- lost interaction, ... state change.
* 111332673 [MAN1B] is linked to 111334378 [MAN1A_C] (relation type not given)
* 111334378 [MAN1A_C] is linked to 111336517 [MGAT1]/111337738 [MGAT1] (relation type not given)
* 111336517 [MGAT1]/111337738 [MGAT1] is linked to 111324658 [MAN2] (relation type not given)
* 111324658 [MAN2] is linked to 111323246 [MGAT2]/111331994 [MGAT2] (relation type not given)
* 111323246 [MGAT2]/111331994 [MGAT2] is linked to 111332657 [XYLT]/111332658 [XYLT] (relation type not given)
* 111332657 [XYLT]/111332658 [XYLT] is linked to 111330794 [glycoprotein 3-alpha-L-fucosyltransferase]/111323780 [glycoprotein 3-alpha-L-fucosyltransferase] (relation type not given)
* 111330794 [glycoprotein 3-alpha-L-fucosyltransferase]/111323780 [glycoprotein 3-alpha-L-fucosyltransferase] is linked to 111336383 [HEXA_B] group (111336383 [HEXA_B], 111336384 [HEXA_B], 111336390 [HEXA_B], 111336392 [HEXA_B], 111331719 [HEXA_B], 111331721 [HEXA_B], 111335655 [HEXA_B]) (relation type not given)

Other genes on the map:
* 111336383: uncharacterized protein LOC111336383 [K12373; EC 3.2.1.52]
* 111336384: uncharacterized protein LOC111336384 [K12373; EC 3.2.1.52]
* 111336390: uncharacterized protein LOC111336390 [K12373; EC 3.2.1.52]
* 111336392: uncharacterized protein LOC111336392 isoform X1 [K12373; EC 3.2.1.52]
* 111331719: beta-hexosaminidase subunit beta-like [K12373; EC 3.2.1.52]
* 111331721: beta-hexosaminidase subunit beta-like [K12373; EC 3.2.1.52]
* 111335655: beta-hexosaminidase 1-like [K12373; EC 3.2.1.52]
* 111325502: LOW QUALITY PROTEIN: alpha-1,3-mannosyl-glycoprotein 4-beta-N-acetylglucosaminyltransferase C-like [K13748; EC 2.4.1.201, 2.4.1.145]
* 111325529: alpha-1,3-mannosyl-glycoprotein 4-beta-N-acetylglucosaminyltransferase C-like [K13748; EC 2.4.1.201, 2.4.1.145]
* 111328729: alpha-1,3-mannosyl-glycoprotein 4-beta-N-acetylglucosaminyltransferase C-like isoform X1 [K13748; EC 2.4.1.201, 2.4.1.145]
* 111328500: alpha-1,3-mannosyl-glycoprotein 4-beta-N-acetylglucosaminyltransferase C-like [K13748; EC 2.4.1.201, 2.4.1.145]
* 111319180: alpha-1,3-mannosyl-glycoprotein 4-beta-N-acetylglucosaminyltransferase C-like [K13748; EC 2.4.1.201, 2.4.1.145]
* 111323356: beta-1,4-N-acetylgalactosaminyltransferase 3-like [K09657; EC 2.4.1.244]
* 111335085: beta-1,4-N-acetylgalactosaminyltransferase 3-like [K09657; EC 2.4.1.244]
* 111336369: N-acetyl-beta-glucosaminyl-glycoprotein 4-beta-N-acetylgalactosaminyltransferase 1-like [K09657; EC 2.4.1.244]
* 111321881: beta-1,4-N-acetylgalactosaminyltransferase 3-like [K09657; EC 2.4.1.244]
* 111320861: beta-1,4-N-acetylgalactosaminyltransferase 3-like [K09657; EC 2.4.1.244]

Modules complete in this genome:
* N-glycosylation by oligosaccharyltransferase (M00072)
